O-Antigen nucleotide sugar biosynthesis - Phalacrocorax aristotelis (European shag)
KEGG pathway parx00541
Organism: Phalacrocorax aristotelis (European shag) (Eukaryotes > Animals > Birds > other Neoaves)
Genes are placed on KEGG's reference pathway by orthology. The organism may not use every step.
Only part of this genome's gene assignments is listed here.
Class: Metabolism > Glycan biosynthesis and metabolism

CMP-Neu5Ac/Neu5Gc biosynthesis, animals, UDP-GlcNAc => CMP-Neu5Ac => CMP-Neu5Gc (module M00955, complete in this genome):
1) UDP-N-acetyl-alpha-D-glucosamine => N-Acetyl-D-mannosamine. UDP-N-acetyl-alpha-D-glucosamine + H2O <=> N-Acetyl-D-mannosamine + UDP (R00414, EC 3.2.1.183). Catalysed by bifunctional UDP-N-acetylglucosamine 2-epimerase / N-acetylmannosamine kinase: GNE (142050512).
2) N-Acetyl-D-mannosamine => N-Acetyl-D-mannosamine 6-phosphate. ATP + N-Acetyl-D-mannosamine <=> ADP + N-Acetyl-D-mannosamine 6-phosphate (R02705, EC 2.7.1.60). Catalysed by bifunctional UDP-N-acetylglucosamine 2-epimerase / N-acetylmannosamine kinase: GNE.
3) N-Acetyl-D-mannosamine 6-phosphate <=> N-Acetylneuraminate 9-phosphate. N-Acetylneuraminate 9-phosphate + Orthophosphate <=> N-Acetyl-D-mannosamine 6-phosphate + Phosphoenolpyruvate + H2O (R04435, EC 2.5.1.56, 2.5.1.57). Catalysed by sialic acid synthase: NANS (142050103).
4) N-Acetylneuraminate 9-phosphate => N-Acetylneuraminate. N-Acetylneuraminate 9-phosphate + H2O <=> N-Acetylneuraminate + Orthophosphate (R01805, EC 3.1.3.29). Catalysed by N-acylneuraminate-9-phosphatase: NANP (142055389).
5) N-Acetylneuraminate <=> CMP-N-acetylneuraminate. CTP + N-Acetylneuraminate <=> Diphosphate + CMP-N-acetylneuraminate (R01117, EC 2.7.7.43). Catalysed by N-acylneuraminate/3-deoxy-D-glycero-D-galacto-nononate cytidylyltransferase: CMAS (142066525).
6) CMP-N-acetylneuraminate => CMP-N-glycoloylneuraminate. Reaction R01115.

GDP-L-Fuc biosynthesis, GDP-Man => GDP-L-Fuc (module M01016, complete in this genome):
1) GDP-mannose => GDP-4-dehydro-6-deoxy-D-mannose. GDP-mannose <=> GDP-4-dehydro-6-deoxy-D-mannose + H2O (R00888, EC 4.2.1.47). Catalysed by GDPmannose 4,6-dehydratase: GMDS (142053070).
2) GDP-4-dehydro-6-deoxy-D-mannose => GDP-L-fucose. GDP-L-fucose + NADP+ <=> GDP-4-dehydro-6-deoxy-D-mannose + NADPH + H+ (R05692, EC 1.1.1.271). Catalysed by GDP-L-fucose synthase: GFUS (142053820).

Further reactions:
- UDP-glucose => UDP-glucuronate. UDP-glucose + H2O + 2 NAD+ <=> UDP-glucuronate + 2 NADH + 2 H+ (R00286, EC 1.1.1.22). Catalysed by UDPglucose 6-dehydrogenase: UGDH (142056575).
- dTDP-glucose => dTDP-4-oxo-6-deoxy-D-glucose. dTDP-glucose <=> dTDP-4-oxo-6-deoxy-D-glucose + H2O (R06513, EC 4.2.1.46). Catalysed by dTDP-glucose 4,6-dehydratase: TGDS (142055553).
- D-Mannose 6-phosphate => 3-Deoxy-D-glycero-D-galacto-non-2-ulopyranosonate 9-phosphate. Phosphoenolpyruvate + D-Mannose 6-phosphate + H2O <=> 3-Deoxy-D-glycero-D-galacto-non-2-ulopyranosonate 9-phosphate + Orthophosphate (R11439, EC 2.5.1.132). Catalysed by sialic acid synthase: NANS.
- 3-Deoxy-D-glycero-D-galacto-non-2-ulopyranosonate => CMP-3-deoxy-D-glycero-D-galacto-non-2-ulopyranosonate. CTP + 3-Deoxy-D-glycero-D-galacto-non-2-ulopyranosonate <=> Diphosphate + CMP-3-deoxy-D-glycero-D-galacto-non-2-ulopyranosonate (R11441, EC 2.7.7.92). Catalysed by N-acylneuraminate/3-deoxy-D-glycero-D-galacto-nononate cytidylyltransferase: CMAS.
- D-Mannose 1-phosphate <=> GDP-mannose. GTP + D-Mannose 1-phosphate <=> Diphosphate + GDP-mannose (R00885, EC 2.7.7.13). Catalysed by mannose-1-phosphate guanylyltransferase: GMPPA (142057369), GMPPB (142058768).
- N-Glycoloyl-neuraminate <=> CMP-N-glycoloylneuraminate. CTP + N-Glycoloyl-neuraminate <=> Diphosphate + CMP-N-glycoloylneuraminate (R04215, EC 2.7.7.43). Catalysed by N-acylneuraminate/3-deoxy-D-glycero-D-galacto-nononate cytidylyltransferase: CMAS.
- Ferricytochrome b5 => Ferrocytochrome b5. NADH + 2 Ferricytochrome b5 <=> NAD+ + 2 Ferrocytochrome b5 + H+ (R00100, EC 1.6.2.2). Catalysed by cytochrome-b5 reductase: CYB5R4 (142054519), 142057924, CYB5R5 (142059133), CYB5R3 (142066154).
- N-Acetylneuraminate => N-Acetyl-D-mannosamine. N-Acetylneuraminate <=> N-Acetyl-D-mannosamine + Pyruvate (R01811, EC 4.1.3.3). Catalysed by N-acetylneuraminate lyase: 142058867.
- D-Glucose 1-phosphate <=> UDP-glucose. UTP + D-Glucose 1-phosphate <=> Diphosphate + UDP-glucose (R00289, EC 2.7.7.9). Catalysed by UTP--glucose-1-phosphate uridylyltransferase: UGP2 (142055018).
- N-Acetyl-alpha-D-glucosamine 1-phosphate => UDP-N-acetyl-alpha-D-glucosamine. UTP + N-Acetyl-alpha-D-glucosamine 1-phosphate <=> Diphosphate + UDP-N-acetyl-alpha-D-glucosamine (R00416, EC 2.7.7.23). Catalysed by UDP-N-acetylglucosamine/UDP-N-acetylgalactosamine diphosphorylase: UAP1 (142058989), UAP1L1 (142065716).

Modules complete in this genome:
- CMP-Neu5Ac/Neu5Gc biosynthesis, animals, UDP-GlcNAc => CMP-Neu5Ac => CMP-Neu5Gc (M00955)
- GDP-L-Fuc biosynthesis, GDP-Man => GDP-L-Fuc (M01016)
